# Phototransduction - fly - Panthera tigris altaica (Amur tiger)
KEGG pathway ptg04745
Organism: Panthera tigris altaica (Amur tiger) (Eukaryotes > Animals > Mammals > Carnivora)
Genes are placed on KEGG's reference pathway by orthology. The organism may not use every step.
Class: Organismal Systems > Sensory system

Phototransduction is the process that converts the signal of light (photons) into a change of membrane potential in photoreceptor cells. Drosophila visual signaling is initiated with the activation of rhodopsin by light. Rhodopsin is composed of a protein, opsin, covalently linked to a chromophore, 3-hydroxy-11-cis-retinal. Upon absorption of a light photon the chromophore is isomerized from the 11-cis to the all-trans configuration which induces a structural change that activates the opsin. This photoconversion activates heterotrimeric Gq protein via GTP-GDP exchange, releasing the G(alpha)q subunit. G(alpha)q activates PLC, generating InsP3 and DAG from PIP2. DAG may further release polyunsaturated fatty acids (PUFAs) via action of DAG lipase. This reaction leads to the opening of cation-selective channels (trp and trpl genes) and causes the depolarization of the photoreceptor cells. The transduction proteins rhodopsin, G(alpha)q, PLC, PKC, TRP, and TRPL are coordinated by a polymer of INAD scaffold proteins.

## Interactions and regulation (reference wiring, genes placed by orthology)
* Key: -> activation, -| inhibition, => induced expression, =| repressed expression, --- binding, -+- dissociation, ..> indirect effect, -/- lost interaction, ... state change.
* CALML4 group (CALML4, CALML6, CALM1, CALM3, CALM2, CALML3, 102960923 [CALM], 102963939 [CALM], 102971520 [CALM]) --- MYO3A/MYO3B
* MYO3A/MYO3B --- ACTB/ACTG1
* GNAQ/GNG13 -> PLCB2 group (PLCB2, PLCB4, PLCB1, PLCB3)
* PLCB2 group -> Diacylglycerol; D-myo-Inositol 1,4,5-trisphosphate
* Diacylglycerol -> PRKCA
* PRKCA -> TRPC4 (phosphorylation)
* D-myo-Inositol 1,4,5-trisphosphate -> ITPR1
* Arachidonate -> TRPC4
* Calcium cation -> PRKCA
* Calcium cation --- CALML4 group
* Calcium cation ..> TRPC4

## Genes
* GRK3 (102957039): G protein-coupled receptor kinase 3 [K00910; EC 2.7.11.15]
* GRK2 (102970752): G protein-coupled receptor kinase 2 [K00910; EC 2.7.11.15]
* CALML4 (102950182): calmodulin like 4 [K02183]
* CALML6 (102950842): calmodulin like 6 [K02183]
* CALM1 (102951822): calmodulin 1 [K02183]
* CALM3 (102953457): calmodulin 3 [K02183]
* CALM2 (102954552): calmodulin 2 [K02183]
* 102960923: calmodulin-like [K02183]
* 102963939: calmodulin-like [K02183]
* CALML3 (102964234): calmodulin-like protein 3 [K02183]
* 102971520: calmodulin-alpha-like [K02183]
* PRKCA (102968590): protein kinase C alpha [K02677; EC 2.7.11.13]
* CAMK2D (102950197): calcium/calmodulin dependent protein kinase II delta [K04515; EC 2.7.11.17]
* CAMK2G (102957556): calcium/calmodulin dependent protein kinase II gamma [K04515; EC 2.7.11.17]
* CAMK2B (102964851): calcium/calmodulin dependent protein kinase II beta [K04515; EC 2.7.11.17]
* CAMK2A (102966494): calcium/calmodulin dependent protein kinase II alpha [K04515; EC 2.7.11.17]
* GNG13 (102949358): G protein subunit gamma 13 [K04547]
* GNAQ (102954227): G protein subunit alpha q [K04634]
* ITPR1 (102963245): inositol 1,4,5-trisphosphate receptor type 1 [K04958]
* TRPC4 (102951356): transient receptor potential cation channel subfamily C member 4 [K04967]
* ACTB (102971401): actin beta [K05692]
* ACTG1 (102971629): actin gamma 1 [K05692]
* PLCB2 (102959485): phospholipase C beta 2 [K05858; EC 3.1.4.11]
* PLCB4 (102960646): phospholipase C beta 4 [K05858; EC 3.1.4.11]
* PLCB1 (102961121): phospholipase C beta 1 [K05858; EC 3.1.4.11]
* PLCB3 (102961437): phospholipase C beta 3 [K05858; EC 3.1.4.11]
* MYO3A (102955892): myosin IIIA [K08834; EC 2.7.11.1]
* MYO3B (102965444): myosin IIIB [K08834; EC 2.7.11.1]
* DAGLB (102951660): diacylglycerol lipase beta [K13806; EC 3.1.1.116]
* DAGLA (102969199): diacylglycerol lipase alpha [K13806; EC 3.1.1.116]
* PPEF1 (102960281): protein phosphatase with EF-hand domain 1 [K13807; EC 3.1.3.16]
* PPEF2 (102968978): protein phosphatase with EF-hand domain 2 [K13807; EC 3.1.3.16]
